Target: H2BC12
Organism: Homo sapiens
Evidence: text mining, prediction, high-throughput screens or automatic expansion of pathway diagrams; not curated as such by hand
Identifier: O60814
Protein name: Histone H2B type 1-K

Text-mined or predicted regulation:
- FOS (Protein c-Fos) regulates transcription of H2BC12 [ENCODE-proximal, PAZAR, DoRothEA confidence D; PMID 20139302]
- Transcription factors without a cited paper, each regulates transcription of H2BC12: BCL3, BCLAF1, EP300, GTF2B, GTF2F1, IRF3, JUND, MXI1, NFYA, NFYB, POU2F2, SIN3A, SMARCA4, SMARCB1, SP1, TAF1, TAF7, TBP [ENCODE-proximal]; CEBPA, E2F4, STAT1 [PAZAR, DoRothEA confidence D]; ETS1, TAL1 [ENCODE-proximal, PAZAR, DoRothEA confidence D]; SPI1 [JASPAR, PAZAR, DoRothEA confidence C]; ZBED1, ZBTB33 [ReMap, DoRothEA confidence D]